A KEGG organism pathway
Organism: Staphylococcus taiwanensis (Prokaryotes > Bacteria > Bacilli > Staphylococcus)
The steps and any description are KEGG's general ones. This genome's genes are matched to them by orthology.

## Reaction sequence 1
1) 5-Phospho-alpha-D-ribose 1-diphosphate + L-Glutamine => 5-Phosphoribosylamine. 5-Phosphoribosylamine + Diphosphate + L-Glutamate <=> L-Glutamine + 5-Phospho-alpha-D-ribose 1-diphosphate + H2O (R01072, EC 2.4.2.14). Catalysed by amidophosphoribosyltransferase: HYI43_08855.
2) 5-Phosphoribosylamine => 5'-Phosphoribosylglycinamide. ATP + 5-Phosphoribosylamine + Glycine <=> ADP + Orthophosphate + 5'-Phosphoribosylglycinamide (R04144, EC 6.3.4.13). Catalysed by phosphoribosylamine---glycine ligase: HYI43_08835.
3) 5'-Phosphoribosylglycinamide => 5'-Phosphoribosyl-N-formylglycinamide. 10-Formyltetrahydrofolate + 5'-Phosphoribosylglycinamide <=> Tetrahydrofolate + 5'-Phosphoribosyl-N-formylglycinamide (R04325, EC 2.1.2.2). Catalysed by phosphoribosylglycinamide formyltransferase 1: purN (HYI43_08845).
4) 5'-Phosphoribosyl-N-formylglycinamide => 2-(Formamido)-N1-(5'-phosphoribosyl)acetamidine. ATP + 5'-Phosphoribosyl-N-formylglycinamide + L-Glutamine + H2O <=> ADP + Orthophosphate + 2-(Formamido)-N1-(5'-phosphoribosyl)acetamidine + L-Glutamate (R04463, EC 6.3.5.3). Catalysed by phosphoribosylformylglycinamidine synthase subunit PurS: purS (HYI43_08870); phosphoribosylformylglycinamidine synthase subunit PurQ / glutaminase: purQ (HYI43_08865); phosphoribosylformylglycinamidine synthase subunit PurL: purL (HYI43_08860).
5) 2-(Formamido)-N1-(5'-phosphoribosyl)acetamidine => Aminoimidazole ribotide. ATP + 2-(Formamido)-N1-(5'-phosphoribosyl)acetamidine <=> ADP + Orthophosphate + Aminoimidazole ribotide (R04208, EC 6.3.3.1). Catalysed by phosphoribosylformylglycinamidine cyclo-ligase: HYI43_08850.
6) Aminoimidazole ribotide => 5-Carboxyamino-1-(5-phospho-D-ribosyl)imidazole. ATP + Aminoimidazole ribotide + HCO3- <=> ADP + Orthophosphate + 5-Carboxyamino-1-(5-phospho-D-ribosyl)imidazole (R07404, EC 6.3.4.18). Catalysed by 5-(carboxyamino)imidazole ribonucleotide synthase: purK (HYI43_08880).
7) 5-Carboxyamino-1-(5-phospho-D-ribosyl)imidazole <=> 1-(5-Phospho-D-ribosyl)-5-amino-4-imidazolecarboxylate (R07405, EC 5.4.99.18). Catalysed by 5-(carboxyamino)imidazole ribonucleotide mutase: purE (HYI43_08885).
8) 1-(5-Phospho-D-ribosyl)-5-amino-4-imidazolecarboxylate <=> 1-(5'-Phosphoribosyl)-5-amino-4-(N-succinocarboxamide)-imidazole. ATP + 1-(5-Phospho-D-ribosyl)-5-amino-4-imidazolecarboxylate + L-Aspartate <=> ADP + Orthophosphate + 1-(5'-Phosphoribosyl)-5-amino-4-(N-succinocarboxamide)-imidazole (R04591, EC 6.3.2.6). Catalysed by phosphoribosylaminoimidazole-succinocarboxamide synthase: HYI43_08875.
9) 1-(5'-Phosphoribosyl)-5-amino-4-(N-succinocarboxamide)-imidazole <=> 1-(5'-Phosphoribosyl)-5-amino-4-imidazolecarboxamide. 1-(5'-Phosphoribosyl)-5-amino-4-(N-succinocarboxamide)-imidazole <=> Fumarate + 1-(5'-Phosphoribosyl)-5-amino-4-imidazolecarboxamide (R04559, EC 4.3.2.2). Catalysed by adenylosuccinate lyase: purB (HYI43_04915).
10) 1-(5'-Phosphoribosyl)-5-amino-4-imidazolecarboxamide => 1-(5'-Phosphoribosyl)-5-formamido-4-imidazolecarboxamide. 10-Formyltetrahydrofolate + 1-(5'-Phosphoribosyl)-5-amino-4-imidazolecarboxamide <=> Tetrahydrofolate + 1-(5'-Phosphoribosyl)-5-formamido-4-imidazolecarboxamide (R04560, EC 2.1.2.3). Catalysed by phosphoribosylaminoimidazolecarboxamide formyltransferase / IMP cyclohydrolase: purH (HYI43_08840).
11) 1-(5'-Phosphoribosyl)-5-formamido-4-imidazolecarboxamide <=> IMP. IMP + H2O <=> 1-(5'-Phosphoribosyl)-5-formamido-4-imidazolecarboxamide (R01127, EC 3.5.4.10). Catalysed by phosphoribosylaminoimidazolecarboxamide formyltransferase / IMP cyclohydrolase: purH.

## Reaction sequence 2
1) IMP => N6-(1,2-Dicarboxyethyl)-AMP. GTP + IMP + L-Aspartate <=> GDP + Orthophosphate + N6-(1,2-Dicarboxyethyl)-AMP (R01135, EC 6.3.4.4). Catalysed by adenylosuccinate synthase: HYI43_00080.
2) N6-(1,2-Dicarboxyethyl)-AMP => AMP. N6-(1,2-Dicarboxyethyl)-AMP <=> Fumarate + AMP (R01083, EC 4.3.2.2). Catalysed by adenylosuccinate lyase: purB.
3) AMP <=> ADP. ATP + AMP <=> 2 ADP (R00127, EC 2.7.4.3). Catalysed by adenylate kinase: HYI43_03895.
4) ADP <=> ATP. ATP + NDP <=> ADP + Nucleoside triphosphate (R00331, EC 2.7.4.6). Catalysed by nucleoside-diphosphate kinase: ndk (HYI43_06715).

## Reaction sequence 3
1) ADP => dADP. dADP + Thioredoxin disulfide + H2O <=> Thioredoxin + ADP (R02017, EC 1.17.4.1). Catalysed by ribonucleoside-diphosphate reductase alpha chain: nrdE (HYI43_10010); ribonucleoside-diphosphate reductase beta chain: nrdF (HYI43_10005).
2) dADP <=> dATP. ATP + dADP <=> ADP + dATP (R01137, EC 2.7.4.6). Catalysed by nucleoside-diphosphate kinase: ndk.
3) New starting compound: GDP => dGDP. dGDP + Thioredoxin disulfide + H2O <=> GDP + Thioredoxin (R02019, EC 1.17.4.1). Catalysed by ribonucleoside-diphosphate reductase alpha chain: nrdE; ribonucleoside-diphosphate reductase beta chain: nrdF.
4) dGDP <=> dGTP. ATP + dGDP <=> ADP + dGTP (R01857, EC 2.7.4.6). Catalysed by nucleoside-diphosphate kinase: ndk.
5) New starting compound: CDP => dCDP. dCDP + Thioredoxin disulfide + H2O <=> Thioredoxin + CDP (R02024, EC 1.17.4.1). Catalysed by ribonucleoside-diphosphate reductase alpha chain: nrdE; ribonucleoside-diphosphate reductase beta chain: nrdF.
6) dCDP => dCTP. ATP + dCDP <=> ADP + dCTP (R02326, EC 2.7.4.6). Catalysed by nucleoside-diphosphate kinase: ndk.
7) New starting compound: UDP => dUDP. dUDP + Thioredoxin disulfide + H2O <=> Thioredoxin + UDP (R02018, EC 1.17.4.1). Catalysed by ribonucleoside-diphosphate reductase alpha chain: nrdE; ribonucleoside-diphosphate reductase beta chain: nrdF.
8) dUDP => dUTP. ATP + dUDP <=> ADP + dUTP (R02331, EC 2.7.4.6). Catalysed by nucleoside-diphosphate kinase: ndk.

## Reaction sequence 4 (genes listed for only part of it)
1) IMP => Xanthosine 5'-phosphate. IMP + NAD+ + H2O <=> Xanthosine 5'-phosphate + NADH + H+ (R01130, EC 1.1.1.205). Catalysed by IMP dehydrogenase: guaB (HYI43_11790).
2) Xanthosine 5'-phosphate => GMP. Reaction R01230 or R01231. No gene is listed for this step.
3) GMP <=> GDP. ATP + GMP <=> ADP + GDP (R00332, EC 2.7.4.8). Catalysed by guanylate kinase: gmk (HYI43_07925).
4) GDP <=> GTP. ATP + GDP <=> ADP + GTP (R00330, EC 2.7.4.6). Catalysed by nucleoside-diphosphate kinase: ndk.

## Further reactions
Adenosine => Inosine. Adenosine + H2O <=> Inosine + Ammonia (R01560, EC 3.5.4.4). Catalysed by purine-nucleoside/S-methyl-5'-thioadenosine phosphorylase / adenosine deaminase: pgeF (HYI43_08045).
Inosine <=> Hypoxanthine. Inosine + Orthophosphate <=> Hypoxanthine + alpha-D-Ribose 1-phosphate (R01863, EC 2.4.2.1). Catalysed by purine-nucleoside phosphorylase: deoD (HYI43_04255); purine-nucleoside/S-methyl-5'-thioadenosine phosphorylase / adenosine deaminase: pgeF.
Guanosine <=> Guanine. Guanosine + Orthophosphate <=> Guanine + alpha-D-Ribose 1-phosphate (R02147, EC 2.4.2.1). Catalysed by purine-nucleoside phosphorylase: deoD; purine-nucleoside/S-methyl-5'-thioadenosine phosphorylase / adenosine deaminase: pgeF.
D-Ribose 5-phosphate => 5-Phospho-alpha-D-ribose 1-diphosphate. ATP + D-Ribose 5-phosphate <=> AMP + 5-Phospho-alpha-D-ribose 1-diphosphate (R01049, EC 2.7.6.1). Catalysed by ribose-phosphate pyrophosphokinase: HYI43_11485.
1-(5'-Phosphoribosyl)-5-amino-4-imidazolecarboxamide <=> 5-Amino-4-imidazolecarboxyamide. 1-(5'-Phosphoribosyl)-5-amino-4-imidazolecarboxamide + Diphosphate <=> 5-Amino-4-imidazolecarboxyamide + 5-Phospho-alpha-D-ribose 1-diphosphate (R04378, EC 2.4.2.7). Catalysed by adenine phosphoribosyltransferase: HYI43_05950.
Hypoxanthine => IMP. IMP + Diphosphate <=> Hypoxanthine + 5-Phospho-alpha-D-ribose 1-diphosphate (R01132, EC 2.4.2.8). Catalysed by hypoxanthine phosphoribosyltransferase: hpt (HYI43_11435).
Adenine <=> Deoxyadenosine. Deoxyadenosine + Orthophosphate <=> Adenine + 2-Deoxy-D-ribose 1-phosphate (R02557, EC 2.4.2.1). Catalysed by purine-nucleoside phosphorylase: deoD.
Deoxyadenosine => dAMP. ATP + Deoxyadenosine <=> ADP + dAMP (R02089, EC 2.7.1.76). Catalysed by deoxyadenosine/deoxycytidine kinase: HYI43_10945.
dAMP <=> dADP. ATP + dAMP <=> ADP + dADP (R01547, EC 2.7.4.3). Catalysed by adenylate kinase: HYI43_03895.
Deoxyinosine <=> Hypoxanthine. Deoxyinosine + Orthophosphate <=> Hypoxanthine + 2-Deoxy-D-ribose 1-phosphate (R02748, EC 2.4.2.1). Catalysed by purine-nucleoside phosphorylase: deoD.
AMP <=> Adenine. AMP + Diphosphate <=> Adenine + 5-Phospho-alpha-D-ribose 1-diphosphate (R00190, EC 2.4.2.7). Catalysed by adenine phosphoribosyltransferase: HYI43_05950.
Adenosine <=> Adenine. Adenosine + Orthophosphate <=> Adenine + alpha-D-Ribose 1-phosphate (R01561, EC 2.4.2.1). Catalysed by purine-nucleoside phosphorylase: deoD; purine-nucleoside/S-methyl-5'-thioadenosine phosphorylase / adenosine deaminase: pgeF.
Xanthine => Xanthosine 5'-phosphate. Xanthosine 5'-phosphate + Diphosphate <=> Xanthine + 5-Phospho-alpha-D-ribose 1-diphosphate (R02142, EC 2.4.2.22, 2.4.2.8). Catalysed by hypoxanthine phosphoribosyltransferase: hpt; xanthine phosphoribosyltransferase: xpt (HYI43_11800).
Xanthosine <=> Xanthine. Xanthosine + Orthophosphate <=> Xanthine + alpha-D-Ribose 1-phosphate (R02297, EC 2.4.2.1). Catalysed by purine-nucleoside phosphorylase: deoD.
Urea => HCO3- + Ammonia. Urea + 2 H2O <=> HCO3- + 2 Ammonia (R13420, EC 3.5.1.5). Catalysed by urease subunit alpha: ureC (HYI43_01295); urease subunit beta: HYI43_01300; urease subunit gamma: HYI43_01305.
Carbamoyl phosphate => HCO3- + Ammonia. ATP + Ammonia + HCO3- <=> ADP + Carbamoyl phosphate + H2O (R00150, EC 2.7.2.2). Catalysed by carbamate kinase: arcC (HYI43_01030).
P1,P4-Bis(5'-adenosyl)tetraphosphate => ADP. P1,P4-Bis(5'-adenosyl)tetraphosphate + H2O <=> 2 ADP (R00125, EC 3.6.1.41). Catalysed by bis(5'-nucleosyl)-tetraphosphatase (symmetrical): yqeK (HYI43_06145).
GMP => IMP. IMP + Ammonia + NADP+ <=> GMP + NADPH + H+ (R01134, EC 1.7.1.7). Catalysed by GMP reductase: guaC (HYI43_07300).
Guanine => GMP. GMP + Diphosphate <=> Guanine + 5-Phospho-alpha-D-ribose 1-diphosphate (R01229, EC 2.4.2.22, 2.4.2.8). Catalysed by hypoxanthine phosphoribosyltransferase: hpt; xanthine phosphoribosyltransferase: xpt.
dGTP => dGMP. dGTP + H2O <=> dGMP + Diphosphate (R01855, EC 3.6.1.-). Catalysed by XTP/dITP diphosphohydrolase: HYI43_08495.
Deoxyguanosine <=> dGMP. ATP + Deoxyguanosine <=> ADP + dGMP (R01967, EC 2.7.1.113). Catalysed by deoxyguanosine kinase: HYI43_10940.
dGMP <=> dGDP. ATP + dGMP <=> ADP + dGDP (R02090, EC 2.7.4.8). Catalysed by guanylate kinase: gmk.
N6-Succino-2-amino-2'-deoxyadenylate => dZMP. N6-Succino-2-amino-2'-deoxyadenylate <=> dZMP + Fumarate (R12851, EC 4.3.2.2). Catalysed by adenylosuccinate lyase: purB.
dZMP => dZDP. dZMP + ATP <=> dZDP + ADP (R12852, EC 2.7.4.8). Catalysed by guanylate kinase: gmk.
dZDP => dZTP. dZDP + ATP <=> dZTP + ADP (R12853, EC 2.7.4.6). Catalysed by nucleoside-diphosphate kinase: ndk.
Deoxyguanosine <=> Guanine. Deoxyguanosine + Orthophosphate <=> Guanine + 2-Deoxy-D-ribose 1-phosphate (R01969, EC 2.4.2.1). Catalysed by purine-nucleoside phosphorylase: deoD.
GTP => Guanosine 3'-diphosphate 5'-triphosphate. ATP + GTP <=> AMP + Guanosine 3'-diphosphate 5'-triphosphate (R00429, EC 2.7.6.5). Catalysed by GTP diphosphokinase / guanosine-3',5'-bis(diphosphate) 3'-diphosphatase: HYI43_05955; GTP pyrophosphokinase: HYI43_02660, HYI43_09135.
Guanosine 3'-diphosphate 5'-triphosphate <=> Guanosine 3',5'-bis(diphosphate). Guanosine 3'-diphosphate 5'-triphosphate + H2O <=> Guanosine 3',5'-bis(diphosphate) + Orthophosphate (R03409, EC 3.6.1.11, 3.6.1.40). Catalysed by exopolyphosphatase / guanosine-5'-triphosphate,3'-diphosphate pyrophosphatase: ppx (HYI43_02740).
Guanosine 3',5'-bis(diphosphate) <=> GDP. Guanosine 3',5'-bis(diphosphate) + H2O <=> GDP + Diphosphate (R00336, EC 3.1.7.2). Catalysed by GTP diphosphokinase / guanosine-3',5'-bis(diphosphate) 3'-diphosphatase: HYI43_05955.
IDP <=> ITP. ATP + IDP <=> ADP + ITP (R00722, EC 2.7.4.6). Catalysed by nucleoside-diphosphate kinase: ndk.
ITP => IMP. ITP + H2O <=> IMP + Diphosphate (R00720, EC 3.6.1.66). Catalysed by XTP/dITP diphosphohydrolase: HYI43_08495.
ADP-ribose => D-Ribose 5-phosphate. ADP-ribose + H2O <=> AMP + D-Ribose 5-phosphate (R01054, EC 3.6.1.13, 3.6.1.-). Catalysed by ADP-ribose diphosphatase: HYI43_06595.
alpha-D-Ribose 1-phosphate <=> D-Ribose 5-phosphate (R01057, EC 5.4.2.2, 5.4.2.7). Catalysed by phosphoglucomutase: HYI43_01260; phosphopentomutase: deoB (HYI43_04270).
XTP => Xanthosine 5'-phosphate. XTP + H2O <=> Xanthosine 5'-phosphate + Diphosphate (R02720, EC 3.6.1.66). Catalysed by XTP/dITP diphosphohydrolase: HYI43_08495.
dIDP <=> dITP. ATP + dIDP <=> ADP + dITP (R03530, EC 2.7.4.6). Catalysed by nucleoside-diphosphate kinase: ndk.
dITP => 2'-Deoxyinosine 5'-phosphate. dITP + H2O <=> 2'-Deoxyinosine 5'-phosphate + Diphosphate (R03531, EC 3.6.1.66). Catalysed by XTP/dITP diphosphohydrolase: HYI43_08495.
2',3'-Cyclic AMP => 3'-AMP. 2',3'-Cyclic AMP + H2O <=> 3'-AMP (R03537, EC 3.1.4.16). Catalysed by 2',3'-cyclic-nucleotide 2'-phosphodiesterase / 3'-nucleotidase: HYI43_01405; 2',3'-cyclic-nucleotide 2'-phosphodiesterase: HYI43_07530.
3'-AMP => Adenosine. 3'-AMP + H2O <=> Adenosine + Orthophosphate (R01562, EC 3.1.3.6). Catalysed by 2',3'-cyclic-nucleotide 2'-phosphodiesterase / 3'-nucleotidase: HYI43_01405.
2',3'-Cyclic GMP => Guanosine 3'-phosphate. 2',3'-Cyclic GMP + H2O <=> Guanosine 3'-phosphate (R05135, EC 3.1.4.16). Catalysed by 2',3'-cyclic-nucleotide 2'-phosphodiesterase / 3'-nucleotidase: HYI43_01405; 2',3'-cyclic-nucleotide 2'-phosphodiesterase: HYI43_07530.
Guanosine 3'-phosphate => Guanosine. Guanosine 3'-phosphate + H2O <=> Guanosine + Orthophosphate (R02148, EC 3.1.3.6). Catalysed by 2',3'-cyclic-nucleotide 2'-phosphodiesterase / 3'-nucleotidase: HYI43_01405.
Sulfate => Adenylyl sulfate. ATP + Sulfate <=> Diphosphate + Adenylyl sulfate (R00529, EC 2.7.7.4). Catalysed by sulfate adenylyltransferase: sat (HYI43_01925).
Adenylyl sulfate => 3'-Phosphoadenylyl sulfate. ATP + Adenylyl sulfate <=> ADP + 3'-Phosphoadenylyl sulfate (R00509, EC 2.7.1.25). Catalysed by adenylylsulfate kinase: cysC (HYI43_01930).

Name of this pathway: Purine metabolism - Staphylococcus taiwanensis
KEGG pathway stas00230
Class: Metabolism > Nucleotide metabolism

## Modules complete in this genome
De novo purine biosynthesis, PRPP + glutamine => IMP (M00048)
Adenine ribonucleotide biosynthesis, IMP => ADP,ATP (M00049)
Deoxyribonucleotide biosynthesis, ADP/GDP/CDP/UDP => dATP/dGTP/dCTP/dUTP (M00053)
PRPP biosynthesis, ribose-5P => PRPP (M00005)
